One subsystem of EMBL GEMs Ensifer adhaerens Casida A, a genome-scale metabolic model of Ensifer adhaerens Casida A: 3 reactions and 2 genes.
The model file names no subsystems; reactions are grouped by the subsystem or pathway that their identifiers have in BiGG, VMH, KEGG or MetaCyc, so a group may be only a fragment of its pathway.

reaction | equation | compartment | EC | gene rule | PMID
DCTP deaminase | CTP + H+ + H2O => Ammonium + UTP | cytosol | 3.5.4.13 | FA04_RS00770 | -
ITP:cytidine 5'-phosphotransferase | Cytidine + ITP => CMP + H+ + IDP | cytosol | 2.7.1.48 | FA04_RS00545 | -
Uridine kinase (ITP:Uridine) | ITP + Uridine => H+ + IDP + UMP | cytosol | 2.7.1.48 | FA04_RS00545 | -

Subsystem: Pyrimidine metabolism